L-arginine biosynthesis in Apilactobacillus bombintestini

Class: Amino-acid biosynthesis. Proteins placed by automatic annotation (unreviewed entries).

Sub-pathway: carbamoyl phosphate from bicarbonate
Step 1 of 1: carbamoyl-phosphate synthase (glutamine-hydrolyzing) (EC 6.3.5.5). Genes: carA (D7I45_03785, A0A387ATI6)
  hydrogencarbonate + L-glutamine + 2 ATP + H2O = carbamoyl phosphate + L-glutamate + 2 ADP + phosphate + 2 H(+) [RHEA:18633]
  L-glutamine + H2O = L-glutamate + NH4(+) [RHEA:15889]
